Scf00453.g17943 targets
Utricularia gibba, PlantRegMap

Method: promoter scan with the factor's binding motif, no further support

Genes with the motif in their promoter (355):
Scf00096.g8273, Scf00396.g16934, Scf00229.g13245, Scf00761.g21513, Scf00027.g3454, Scf00121.g9515, Scf00393.g16860, Scf00101.g8537, Scf00166.g11273, Scf02249.g25739, Scf00019.g2694, Scf00584.g19771, Scf00262.g14083, Scf00494.g18600, Scf00352.g16090, Scf00206.g12528, Scf00567.g19546, Scf00157.g10902, Scf00052.g5576, Scf00501.g18695, Scf00039.g4572, Scf00006.g1174, Scf03387.g26209, Scf00293.g14831, Scf00882.g22466,
Scf00294.g14854, Scf01465.g24877, ctg44775.g28184, Scf03533.g26249, Scf00296.g14909, Scf03455.g26221, Scf00790.g21783, Scf00010.g1663, Scf00270.g14268, Scf01358.g24608, Scf00296.g14910, Scf00019.g2651, Scf00454.g17955, Scf00599.g19936, Scf01414.g24752, Scf00321.g15434, Scf00491.g18561, Scf00995.g23169, Scf00030.g3777, Scf00630.g20260, Scf00785.g21744, Scf00817.g21994, Scf00331.g15639, Scf00071.g6827, Scf00731.g21243,
Scf00075.g7048, Scf00318.g15366, Scf00295.g14891, Scf00011.g1714, Scf00131.g9928, Scf00046.g5199, Scf00486.g18459, Scf00048.g5329, Scf00062.g6304, Scf00018.g2601, Scf02218.g25717, Scf00247.g13716, Scf00712.g21058, Scf00256.g13943, Scf00159.g11001, Scf00428.g17495, Scf00016.g2397, Scf00944.g22862, Scf00662.g20587, Scf01546.g25034, Scf00015.g2270, Scf00662.g20589, Scf00013.g2002, ctg11615.g26754, Scf00221.g13013,
Scf00194.g12134, Scf00009.g1484, Scf01611.g25128, Scf01414.g24754, Scf00043.g4948, Scf00028.g3617, Scf00491.g18556, Scf00801.g21881, Scf00313.g15271, Scf00065.g6518, Scf02230.g25725, Scf00256.g13942, Scf00325.g15516, Scf00019.g2666, Scf00092.g8038, Scf00577.g19697, Scf00606.g20022, Scf00063.g6411, Scf00729.g21215, Scf00149.g10596, Scf00785.g21742, Scf00043.g4949, Scf00761.g21514, Scf00092.g8004, Scf01728.g25282,
Scf00040.g4692, Scf00038.g4492, Scf00095.g8226, Scf03213.g26166, Scf00317.g15358, Scf00646.g20417, Scf00982.g23102, Scf00640.g20355, Scf00352.g16077, Scf00001.g228, Scf00698.g20925, Scf01067.g23562, Scf00051.g5498, Scf02481.g25879, Scf00374.g16499, Scf00465.g18124, Scf03455.g26222, Scf01489.g24918, Scf00918.g22716, Scf00016.g2338, Scf00196.g12205, Scf00065.g6519, Scf00311.g15225, Scf01195.g24118, Scf00077.g7164,
Scf00015.g2194, Scf00001.g29, Scf01680.g25225, Scf00016.g2281, Scf04355.g26437, ctg56107.g28397, Scf00167.g11287, Scf00196.g12206, Scf00785.g21738, Scf00043.g4876, Scf00440.g17723, Scf00824.g22041, Scf00205.g12508, Scf00156.g10869, Scf00113.g9111, Scf00285.g14656, Scf00179.g11643, Scf03041.g26105, Scf00061.g6223, Scf00037.g4437, Scf00035.g4249, Scf00836.g22120, Scf00531.g19082, Scf00157.g10901, Scf04379.g26446,
Scf00012.g1852, Scf00042.g4864, Scf00637.g20318, Scf00182.g11727, Scf00959.g22970, Scf00586.g19794, Scf00289.g14745, Scf00945.g22867, Scf00451.g17898, Scf01194.g24117, Scf00143.g10383, Scf01064.g23546, Scf00283.g14621, Scf00750.g21408, Scf00548.g19322, Scf00015.g2269, Scf01459.g24856, Scf00065.g6497, Scf00304.g15104, Scf00434.g17619, Scf01985.g25547, Scf00469.g18187, Scf01454.g24848, Scf00254.g13879, Scf00103.g8618,
Scf00056.g5869, Scf00146.g10486, Scf00332.g15658, Scf00187.g11895, Scf00936.g22815, Scf00119.g9403, Scf00101.g8488, Scf00006.g1175, Scf01422.g24780, Scf00466.g18136, Scf00178.g11605, Scf01091.g23676, Scf00065.g6517, Scf00890.g22522, Scf00735.g21274, Scf00032.g3975, Scf00127.g9795, Scf00189.g11945, Scf00037.g4443, Scf00001.g340, Scf00008.g1349, Scf01883.g25449, Scf01117.g23790, Scf00770.g21604, Scf00053.g5682,
Scf00545.g19288, Scf00642.g20389, Scf00403.g17075, Scf00004.g823, Scf01102.g23730, Scf00959.g22971, Scf00376.g16548, Scf00062.g6309, Scf00753.g21440, Scf00011.g1813, Scf00850.g22250, Scf00720.g21122, Scf00309.g15201, Scf00009.g1520, Scf00280.g14521, Scf00299.g14985, Scf00723.g21153, Scf02285.g25755, Scf00150.g10651, Scf00101.g8489, Scf00089.g7892, Scf00058.g6052, Scf00134.g10083, Scf00895.g22556, Scf00242.g13607,
Scf00642.g20384, Scf00007.g1305, Scf00631.g20262, Scf00204.g12475, Scf00523.g19005, Scf00232.g13344, Scf00301.g15021, Scf00006.g1070, Scf00835.g22117, Scf00034.g4107, Scf00403.g17071, Scf00604.g20001, Scf01409.g24740, Scf00299.g14977, Scf00596.g19898, Scf00583.g19758, Scf00039.g4573, Scf00040.g4647, Scf00027.g3518, Scf00226.g13153, Scf00255.g13913, Scf00483.g18411, Scf00113.g9112, Scf01110.g23758, Scf00212.g12720,
Scf00354.g16129, Scf00471.g18215, Scf00108.g8872, Scf00044.g5022, Scf01134.g23865, Scf00422.g17397, Scf01947.g25512, Scf00048.g5328, Scf00975.g23057, Scf00239.g13538, Scf00630.g20261, Scf00571.g19614, Scf00294.g14855, Scf00010.g1640, Scf00135.g10112, Scf00339.g15799, Scf00001.g188, Scf02403.g25834, Scf00421.g17386, Scf00465.g18122, Scf00047.g5232, Scf00090.g7924, Scf00881.g22456, Scf01035.g23386, Scf00771.g21609,
Scf00095.g8184, Scf00366.g16348, Scf00194.g12118, Scf00017.g2452, Scf00028.g3602, Scf00242.g13593, Scf00187.g11877, Scf01049.g23458, Scf00606.g20021, Scf01035.g23388, ctg47295.g28230, Scf00305.g15119, Scf00630.g20254, Scf01682.g25228, Scf00028.g3627, Scf00107.g8829, Scf00058.g6051, Scf00160.g11037, Scf01531.g25007, Scf00158.g10952, Scf00145.g10440, Scf00553.g19370, Scf02317.g25780, Scf00681.g20758, Scf00203.g12456,
Scf00234.g13392, Scf00227.g13176, Scf00945.g22868, ctg18823.g27299, Scf01220.g24207, ctg12846.g26871, Scf00063.g6394, Scf02558.g25913, Scf00054.g5764, Scf00374.g16506, Scf00207.g12569, Scf00900.g22599, Scf00827.g22061, Scf00021.g2959, Scf00349.g16006, Scf00481.g18356, Scf00087.g7772, Scf00027.g3501, Scf00341.g15855, Scf00374.g16500, Scf00153.g10772, Scf00182.g11742, Scf01016.g23269, Scf00045.g5070, Scf00165.g11238,
Scf00326.g15541, Scf00270.g14282, Scf00217.g12909, Scf02467.g25866, Scf00055.g5838, Scf01187.g24086, Scf00424.g17432, Scf00360.g16237, Scf00125.g9677, Scf03213.g26167, Scf00031.g3937, Scf00902.g22612, Scf00031.g3892, Scf00450.g17893, Scf00075.g7049, ctg13950.g26967, Scf02628.g25946, Scf00793.g21808, Scf00806.g21920, Scf01173.g24045, ctg16467.g27134, Scf00344.g15905, Scf00044.g4997, Scf00109.g8912, ctg48879.g28270,
Scf00319.g15391, Scf00084.g7628, Scf00131.g9929, Scf00076.g7093, Scf00076.g7085
